Pathway: ABC transporters - Paenibacillus swuensis
KEGG pathway pswu02010
Organism: Paenibacillus swuensis (Prokaryotes > Bacteria > Bacilli > Paenibacillus)
Genes are placed on KEGG's reference pathway by orthology. The organism may not use every step.
Only part of this genome's gene assignments is listed here.
Class: Environmental Information Processing > Membrane transport

The ATP-binding cassette (ABC) transporters form one of the largest known protein families, and are widespread in bacteria, archaea, and eukaryotes. They couple ATP hydrolysis to active transport of a wide variety of substrates such as ions, sugars, lipids, sterols, peptides, proteins, and drugs. The structure of a prokaryotic ABC transporter usually consists of three components; typically two integral membrane proteins each having six transmembrane segments, two peripheral proteins that bind and hydrolyze ATP, and a periplasmic (or lipoprotein) substrate-binding protein. Many of the genes for the three components form operons as in fact observed in many bacterial and archaeal genomes. On the other hand, in a typical eukaryotic ABC transporter, the membrane spanning protein and the ATP-binding protein are fused, forming a multi-domain protein with the membrane-spanning domain (MSD) and the nucleotide-binding domain (NBD).

[Interactions and regulation (reference wiring, genes placed by orthology)]
* Sulfate/Thiosulfate is linked to the complex of SY83_08700 [cysA] + SY83_17785 [cysW] + SY83_17780 [cysU] (relation type not given).
* Orthophosphate is linked to the complex of pstB + SY83_21145 [pstA]/SY83_22125 [pstA] + SY83_21150 [pstC]/SY83_22130 [pstC] + SY83_21155 [pstS]/SY83_22135 [pstS] (relation type not given).
* Orthophosphoric monoester is linked to the complex of SY83_05390 [phnC]/SY83_07290 [phnC] + SY83_05380 [phnE]/SY83_05385 [phnE] + SY83_05395 [phnD] (relation type not given).
* Lipopolysaccharide is linked to SY83_13110 [wzm] (relation type not given).
* Teichoic acid is linked to SY83_13115 [tagH] (relation type not given).
* Alkanesulfonate is linked to the complex of SY83_12105 [ssuB]/SY83_12445 [ssuB] + ssuC/SY83_12455 [ssuC] + SY83_02050 [ssuA] group (SY83_02050 [ssuA], SY83_12090 [ssuA], SY83_12450 [ssuA], SY83_13615 [ssuA]) (relation type not given).
* L-Aspartate/L-Glutamate/L-Glutamine is linked to the complex of SY83_08130 [peb1A] + SY83_08120 [peb1B]/SY83_08125 [peb1B] + SY83_08135 [peb1C] (relation type not given).
* Spermidine/Putrescine is linked to the complex of SY83_04310 [potA] + SY83_04305 [potB] + SY83_04300 [potC] + SY83_04295 [potD] (relation type not given).
* Fe3+ is linked to the complex of SY83_08040 [afuC] + SY83_08035 [afuB] + SY83_08045 [afuA] (relation type not given).
* Molybdate is linked to the complex of SY83_17315 [modB] + SY83_17310 [modA] (relation type not given).
* L-Cystine is linked to the complex of SY83_19765 [tcyC] + SY83_19770 [tcyB] + SY83_19775 [tcyA] (relation type not given).
* L-Cystine is linked to the complex of SY83_08950 [tcyN] + SY83_08955 [tcyM] + SY83_08960 [tcyL] + SY83_08965 [tcyK] (relation type not given).
* Bacitracin is linked to the complex of SY83_09575 [bceA] + SY83_09580 [bceB] (relation type not given).
* L-Arginine/L-Lysine/L-Histidine is linked to the complex of SY83_16500 [artP] + SY83_10605 [artQ] + SY83_10610 [artR] (relation type not given).
* Maltose/Maltodextrin is linked to SY83_11695 [msmX] (relation type not given).
* Betaine/Choline/L-Proline is linked to the complex of SY83_10040 [opuA] + SY83_10045 [opuC] (relation type not given).
* Galactose oligosaccharide/Cyclomaltodextrin/Maltodextrin is linked to the complex of SY83_11695 [msmX] + SY83_02020 [ganQ]/SY83_14315 [ganQ] + SY83_02025 [ganP]/SY83_14310 [ganP] + SY83_02030 [cycB]/SY83_14305 [cycB] (relation type not given).
* L-Valine/L-Leucine/L-Isoleucine is linked to the complex of SY83_00080 [livF] + livG/SY83_10085 [livG] + SY83_00090 [livM] + SY83_00095 [livH]/SY83_10080 [livH] + SY83_00075 [livK]/SY83_10075 [livK] (relation type not given).
* Melibiose/Raffinose/Isomaltotriose is linked to the complex of SY83_11695 [msmX] + SY83_03190 [msmG] group (SY83_03190 [msmG], SY83_04760 [msmG], SY83_09105 [msmG], SY83_10000 [msmG], SY83_12420 [msmG], SY83_17110 [msmG]) + SY83_03195 [msmF] group (SY83_03195 [msmF], SY83_04765 [msmF], SY83_09110 [msmF], SY83_09995 [msmF], SY83_12415 [msmF], SY83_17105 [msmF]) + SY83_03200 [msmE] group (SY83_03200 [msmE], SY83_09115 [msmE], SY83_09990 [msmE], SY83_12410 [msmE], SY83_17100 [msmE]) (relation type not given).
* Lactose/L-Arabinose is linked to the complex of SY83_08305 [lacG] + SY83_08310 [lacF] + SY83_08315 [lacE] (relation type not given).
* Mannitol/D-Sorbitol is linked to SY83_11695 [msmX] (relation type not given).
* D-Methionine is linked to the complex of SY83_01225 [metN]/SY83_12705 [metN] + SY83_01230 [metI]/SY83_12710 [metI] + SY83_01235 [metQ]/SY83_12715 [metQ] (relation type not given).
* Urea is linked to the complex of SY83_07955 [urtE] + SY83_07960 [urtD] + SY83_07965 [urtC] + SY83_07970 [urtB] + SY83_07975 [urtA] (relation type not given).
* Sucrose/Maltose/alpha,alpha-Trehalose is linked to SY83_11695 [msmX] (relation type not given).
* Aldotetraouronic acid is linked to the complex of SY83_01380 [lplC] group (SY83_01380 [lplC], SY83_01435 [lplC], SY83_01460 [lplC], SY83_01550 [lplC], SY83_01585 [lplC], SY83_02160 [lplC], SY83_03055 [lplC], SY83_03290 [lplC], SY83_03425 [lplC], SY83_03530 [lplC], SY83_03645 [lplC], SY83_04380 [lplC], SY83_04420 [lplC], SY83_04740 [lplC], SY83_04845 [lplC], SY83_04905 [lplC], SY83_04985 [lplC], SY83_05100 [lplC], SY83_05120 [lplC], SY83_05250 [lplC], SY83_05965 [lplC], SY83_07005 [lplC], SY83_07610 [lplC], SY83_09060 [lplC], SY83_09175 [lplC], SY83_09230 [lplC], SY83_09260 [lplC], SY83_09475 [lplC], SY83_10245 [lplC], SY83_12155 [lplC], SY83_12795 [lplC], SY83_13305 [lplC], SY83_13350 [lplC], SY83_13400 [lplC], SY83_13530 [lplC], SY83_16835 [lplC], SY83_20315 [lplC], SY83_20980 [lplC], SY83_21400 [lplC], SY83_21880 [lplC], SY83_21910 [lplC], SY83_22045 [lplC], SY83_22455 [lplC]) + SY83_01385 [lplB] group (SY83_01385 [lplB], SY83_01440 [lplB], SY83_01465 [lplB], SY83_01555 [lplB], SY83_01590 [lplB], SY83_02165 [lplB], SY83_03050 [lplB], SY83_03285 [lplB], SY83_03430 [lplB], SY83_03535 [lplB], SY83_04375 [lplB], SY83_04425 [lplB], SY83_04745 [lplB], SY83_04840 [lplB], SY83_04900 [lplB], SY83_04980 [lplB], SY83_05105 [lplB], SY83_05115 [lplB], SY83_05245 [lplB], SY83_05970 [lplB], SY83_07010 [lplB], SY83_07615 [lplB], SY83_09065 [lplB], SY83_09180 [lplB], SY83_09235 [lplB], SY83_09265 [lplB], SY83_09470 [lplB], SY83_10240 [lplB], SY83_12150 [lplB], SY83_12790 [lplB], SY83_13300 [lplB], SY83_13345 [lplB], SY83_13395 [lplB], SY83_13525 [lplB], SY83_16830 [lplB], SY83_20320 [lplB], SY83_20970 [lplB], SY83_21405 [lplB], SY83_21885 [lplB], SY83_21915 [lplB], SY83_22050 [lplB], SY83_22460 [lplB]) + SY83_01375 [lplA] group (SY83_01375 [lplA], SY83_01455 [lplA], SY83_01545 [lplA], SY83_01580 [lplA], SY83_01990 [lplA], SY83_02170 [lplA], SY83_03045 [lplA], SY83_03295 [lplA], SY83_03420 [lplA], SY83_03525 [lplA], SY83_03640 [lplA], SY83_04360 [lplA], SY83_04415 [lplA], SY83_04735 [lplA], SY83_04850 [lplA], SY83_04895 [lplA], SY83_04990 [lplA], SY83_05095 [lplA], SY83_05125 [lplA], SY83_05255 [lplA], SY83_05960 [lplA], SY83_07000 [lplA], SY83_07605 [lplA], SY83_09055 [lplA], SY83_09225 [lplA], SY83_09465 [lplA], SY83_10235 [lplA], SY83_12160 [lplA], SY83_12785 [lplA], SY83_13310 [lplA], SY83_13405 [lplA], SY83_13545 [lplA], SY83_16840 [lplA], SY83_20325 [lplA], SY83_20975 [lplA], SY83_21410 [lplA], SY83_21875 [lplA], SY83_21930 [lplA], SY83_22040 [lplA], SY83_22465 [lplA]) (relation type not given).
* Oligopeptide is linked to the complex of SY83_14985 [oppF] + SY83_14980 [oppD] + SY83_14975 [oppC] + SY83_14970 [oppB] + SY83_14965 [oppA] (relation type not given).
* Dipeptide is linked to the complex of SY83_01840 [dppD] + SY83_01845 [dppC] + SY83_01850 [dppB1] + SY83_01835 [dppE] (relation type not given).
* N-Acetyl-D-glucosamine is linked to the complex of SY83_02075 [ngcG] + SY83_02080 [ngcF] + SY83_02060 [ngcE]/SY83_02085 [ngcE] (relation type not given).
* Glutathione is linked to the complex of SY83_01140 [gsiD] + SY83_01145 [gsiC] + SY83_01150 [gsiB] (relation type not given).
* Cellobiose is linked to SY83_11695 [msmX] (relation type not given).
* Chitobiose is linked to the complex of SY83_14270 [chiG] + SY83_14265 [chiF] + SY83_14260 [chiE] (relation type not given).
* alpha-1,5-L-Arabinobiose/alpha-1,5-L-Arabinotriose/alpha-1,5-L-Arabinotetraose is linked to SY83_11695 [msmX] (relation type not given).
* Chitobiose is linked to SY83_11695 [msmX] (relation type not given).
* Fe(III)hydroxamate is linked to the complex of SY83_12500 [fhuD] + SY83_12505 [fhuB] (relation type not given).
* D-Glucose/D-Mannose is linked to SY83_11695 [msmX] (relation type not given).
* Adenosine/Inosine/Uridine is linked to the complex of SY83_15335 [bmpA]/SY83_16700 [bmpA] + SY83_15350 [nupC]/SY83_16715 [nupC] + SY83_15340 [nupA]/SY83_16705 [nupA] + SY83_15345 [nupB]/SY83_16710 [nupB] (relation type not given).
* Zinc cation is linked to the complex of SY83_19370 [znuC] + SY83_19365 [znuB] + SY83_19375 [znuA] (relation type not given).
* Zinc cation/Manganese/Fe2+ is linked to the complex of SY83_00225 [troB] + SY83_00215 [troD] + SY83_00220 [troC] + SY83_00230 [troA] (relation type not given).
* Methyl beta-D-galactoside is linked to the complex of SY83_01005 [mglA] + SY83_01000 [mglC] + SY83_01010 [mglB] (relation type not given).
* AI-2/D-Ribose/D-Xylose is linked to the complex of SY83_11945 [rbsA]/SY83_11955 [rbsA] + SY83_11960 [rbsC] + SY83_01015 [rbsB]/SY83_11950 [rbsB] (relation type not given).
* Cobalt ion is linked to the complex of SY83_07915 [cbiM] + SY83_07905 [cbiO] + SY83_07910 [cbiN] (relation type not given).
* Nickel is linked to the complex of SY83_07915 [cbiM] + SY83_07905 [cbiO] (relation type not given).
* Biotin is linked to SY83_16970 [bioY] (relation type not given).
* Biotin is linked to the complex of SY83_16965 [ecfA1] + SY83_16970 [bioY] (relation type not given).

[Genes]
* livG (SY83_00085): leucine/isoleucine/valine transporter ATP-binding subunit [K01995]
* SY83_10085: hypothetical protein [K01995]
* SY83_00080: amino acid ABC transporter ATPase [K01996]
* SY83_00095: ABC transporter permease [K01997]
* SY83_10080: hypothetical protein [K01997]
* SY83_00090: ABC transporter [K01998]
* SY83_00075: ethanolamine utilization protein EutJ [K01999]
* SY83_10075: hypothetical protein [K01999]
* SY83_07905: hypothetical protein [K02006]
* SY83_07915: cobalamin biosynthesis protein CbiM [K02007]
* SY83_07910: hypothetical protein [K02009]
* SY83_08040: amino acid ABC transporter substrate-binding protein [K02010; EC 7.2.2.7]
* SY83_08035: phosphonate ABC transporter permease [K02011]
* SY83_08045: iron ABC transporter substrate-binding protein [K02012]
* SY83_17315: molybdenum ABC transporter permease [K02018]
* SY83_17310: molybdenum ABC transporter substrate-binding protein [K02020]
* pstB (SY83_21140): phosphate ABC transporter ATP-binding protein [K02036; EC 7.3.2.1]
* SY83_21150: phosphate ABC transporter permease [K02037]
* SY83_22130: phosphate ABC transporter permease [K02037]
* SY83_21145: phosphate ABC transporter permease [K02038]
* SY83_22125: phosphate ABC transporter permease [K02038]
* SY83_21155: hypothetical protein [K02040]
* SY83_22135: phosphate ABC transporter substrate-binding protein [K02040]
* SY83_05390: phosphonate ABC transporter ATP-binding protein [K02041; EC 7.3.2.2]
* SY83_07290: phosphonate ABC transporter ATP-binding protein [K02041; EC 7.3.2.2]
* SY83_05380: phosphonate ABC transporter permease [K02042]
* SY83_05385: phosphonate ABC transporter permease [K02042]
* SY83_05395: phosphonate ABC transporter substrate-binding protein [K02044]
* SY83_08700: ABC transporter [K02045; EC 7.3.2.3]
* SY83_17780: sulfate transporter [K02046]
* SY83_17785: hypothetical protein [K02047]
* SY83_01225: ABC transporter [K02071]
* SY83_12705: methionine ABC transporter ATP-binding protein [K02071]
* SY83_01230: hypothetical protein [K02072]
* SY83_12710: metal ABC transporter permease [K02072]
* SY83_01235: hypothetical protein [K02073]
* SY83_12715: methionine ABC transporter substrate-binding protein [K02073]
* SY83_19775: amino acid ABC transporter substrate-binding protein [K02424]
* SY83_16970: biotin biosynthesis protein BioY [K03523]
* SY83_10045: hypothetical protein [K05845, K05846]
* SY83_10040: glycine/betaine ABC transporter ATP-binding protein [K05847; EC 7.6.2.9]
* SY83_15335: CD4+ T-cell-stimulating antigen [K07335]
* SY83_16700: membrane protein [K07335]
* SY83_13110: hypothetical protein [K09690]
* SY83_13115: hypothetical protein [K09693; EC 7.5.2.4]
* SY83_11160: cell division protein FtsX [K09811]
* SY83_11155: cell division protein FtsE [K09812]
* SY83_19375: ABC transporter substrate-binding protein [K09815]
* SY83_19365: metal ABC transporter permease [K09816]
* SY83_19370: ABC transporter [K09817; EC 7.2.2.20]
* SY83_19770: cysteine ABC transporter permease [K10009]
* SY83_19765: arginine ABC transporter ATP-binding protein [K10010; EC 7.4.2.1]
* SY83_08130: amino acid ABC transporter substrate-binding protein [K10039]
* SY83_08120: glutamine ABC transporter permease [K10040]
* SY83_08125: glutamine ABC transporter permease [K10040]
* SY83_08135: hypothetical protein [K10041; EC 7.4.2.1]
* SY83_11695: glycerol-3-phosphate ABC transporter ATP-binding protein [K10112; EC 7.5.2.-]
* SY83_03200: ABC transporter substrate-binding protein [K10117]
* SY83_09115: hypothetical protein [K10117]
* SY83_09990: hypothetical protein [K10117]
* SY83_12410: sugar ABC transporter substrate-binding protein [K10117]
* SY83_17100: ABC transporter substrate-binding protein [K10117]
* SY83_03195: ABC transporter permease [K10118]
* SY83_04765: sugar ABC transporter permease [K10118]
* SY83_09110: sugar ABC transporter permease [K10118]
* SY83_09995: hypothetical protein [K10118]
* SY83_12415: sugar ABC transporter permease [K10118]
* SY83_17105: ABC transporter permease [K10118]
* SY83_03190: sugar ABC transporter permease [K10119]
* SY83_04760: sugar ABC transporter permease [K10119]
* SY83_09105: sugar ABC transporter permease [K10119]
* SY83_10000: hypothetical protein [K10119]
* SY83_12420: sugar ABC transporter permease [K10119]
* SY83_17110: ABC transporter permease [K10119]
* SY83_08315: ABC transporter substrate-binding protein [K10188]
* SY83_08310: lactose ABC transporter permease [K10189]
* SY83_08305: lactose ABC transporter permease [K10190]
* SY83_02060: hypothetical protein [K10200]
* SY83_02085: hypothetical protein [K10200]
* SY83_02080: hypothetical protein [K10201]
* SY83_02075: hypothetical protein [K10202]
* SY83_01015: hypothetical protein [K10439]
* SY83_11950: LacI family transcriptional regulator [K10439]
* SY83_11960: ribose ABC transporter permease [K10440]
* SY83_11945: hypothetical protein [K10441; EC 7.5.2.7]
* SY83_11955: ABC transporter [K10441; EC 7.5.2.7]
* SY83_01010: sugar ABC transporter substrate-binding protein [K10540]
* SY83_01000: hypothetical protein [K10541]
* SY83_01005: sugar ABC transporter ATP-binding protein [K10542; EC 7.5.2.11]
* SY83_14985: peptide ABC transporter ATP-binding protein [K10823]
* SY83_04295: spermidine/putrescine ABC transporter substrate-binding protein [K11069]
* SY83_04300: spermidine/purescine ABC transporter permease [K11070]
* SY83_04305: spermidine/putrescine ABC transporter permease [K11071]
* SY83_04310: spermidine/putrescine ABC transporter ATP-binding protein [K11072; EC 7.6.2.11]
* SY83_09575: bacitracin ABC transporter ATP-binding protein [K11631]
* SY83_09580: hypothetical protein [K11632]
* SY83_00230: manganese transporter [K11707]
* SY83_00220: manganese ABC transporter [K11708]
* SY83_00215: iron ABC transporter [K11709]
* SY83_00225: manganese ABC transporter ATP-binding protein [K11710; EC 7.2.2.5]
* SY83_07975: ABC transporter substrate-binding protein [K11959]
* SY83_07970: ABC transporter permease [K11960]
* SY83_07965: urea ABC transporter permease [K11961]
* SY83_07960: urea ABC transporter ATP-binding protein [K11962]
* SY83_07955: urea ABC transporter ATP-binding protein [K11963]
* SY83_01150: ABC transporter substrate-binding protein [K13889]
* SY83_01145: glutathione ABC transporter permease [K13890]
* SY83_01140: hypothetical protein [K13891]
* SY83_02050: sulfonate ABC transporter substrate-binding protein [K15553]
* SY83_12090: ABC transporter substrate-binding protein [K15553]
* SY83_12450: hypothetical protein [K15553]
* SY83_13615: hypothetical protein [K15553]
* ssuC (SY83_12100): alkanesulfonate transporter permease subunit [K15554]
* SY83_12455: ABC transporter permease [K15554]
* SY83_12105: hypothetical protein [K15555; EC 7.6.2.14]
* SY83_12445: sulfonate ABC transporter ATP-binding protein [K15555; EC 7.6.2.14]
* SY83_14965: peptide-binding protein [K15580]
* SY83_14970: peptide ABC transporter permease [K15581]
* SY83_14975: diguanylate cyclase [K15582]
* SY83_14980: peptide ABC transporter ATP-binding protein [K15583]
* SY83_02030: ABC transporter substrate-binding protein [K15770]
* SY83_14305: hypothetical protein [K15770]
* SY83_02025: sugar ABC transporter permease [K15771]
* SY83_14310: sugar ABC transporter permease [K15771]
* SY83_02020: arabinogalactan ABC transporter permease [K15772]
* SY83_14315: arabinogalactan ABC transporter permease [K15772]
* SY83_01835: cytochrome C [K16199]
* SY83_01850: peptide ABC transporter permease [K16200]
* SY83_01845: diguanylate cyclase [K16201]
* SY83_01840: peptide ABC transporter ATP-binding protein [K16202]
* SY83_16965: hypothetical protein [K16786; EC 7.-.-.-]
* SY83_18765: hypothetical protein [K16918]
* SY83_18775: hypothetical protein [K16919]
* SY83_18770: ABC transporter ATP-binding protein [K16920]
* SY83_18780: ABC transporter ATP-binding protein [K16921]
* SY83_08965: L-cystine-binding protein TcyJ [K16957]
* SY83_08960: cysteine ABC transporter permease [K16958]
* SY83_08955: cysteine ABC transporter permease [K16959]
* SY83_08950: amino acid ABC transporter ATP-binding protein [K16960; EC 7.4.2.1]
* SY83_10605: arginine ABC transporter permease [K17077]
* SY83_14260: hypothetical protein [K17244]
* SY83_14265: lactose ABC transporter permease [K17245]
* SY83_14270: sugar ABC transporter permease [K17246]
* SY83_01375: ABC transporter substrate-binding protein [K17318]
* SY83_01455: ABC transporter substrate-binding protein [K17318]
* SY83_01545: hypothetical protein [K17318]
* SY83_01580: hypothetical protein [K17318]
* SY83_01990: hypothetical protein [K17318]
* SY83_02170: hypothetical protein [K17318]
* SY83_03045: sugar ABC transporter [K17318]
* SY83_03295: hypothetical protein [K17318]
* SY83_03420: hypothetical protein [K17318]
* SY83_03525: ABC transporter substrate-binding protein [K17318]
* SY83_03640: ABC transporter substrate-binding protein [K17318]
* SY83_04360: hypothetical protein [K17318]
* SY83_04415: ABC transporter substrate-binding protein [K17318]
* SY83_04735: sugar ABC transporter [K17318]
* SY83_04850: hypothetical protein [K17318]
* SY83_04895: hypothetical protein [K17318]
* SY83_04990: ABC transporter substrate-binding protein [K17318]
* SY83_05095: ABC transporter substrate-binding protein [K17318]
* SY83_05125: hypothetical protein [K17318]
* SY83_05255: ABC transporter substrate-binding protein [K17318]
* SY83_05960: hypothetical protein [K17318]
* SY83_07000: hypothetical protein [K17318]
* SY83_07605: sugar ABC transporter substrate-binding protein [K17318]
* SY83_09055: ABC transporter substrate-binding protein [K17318]
* SY83_09225: hypothetical protein [K17318]
* SY83_09465: hypothetical protein [K17318]
* SY83_10235: hypothetical protein [K17318]
* SY83_12160: hypothetical protein [K17318]
* SY83_12785: hypothetical protein [K17318]
* SY83_13310: hypothetical protein [K17318]
* SY83_13405: hypothetical protein [K17318]
* SY83_13545: hypothetical protein [K17318]
* SY83_16840: hypothetical protein [K17318]
* SY83_20325: hypothetical protein [K17318]
* SY83_20975: hypothetical protein [K17318]
* SY83_21410: hypothetical protein [K17318]
* SY83_21875: hypothetical protein [K17318]
* SY83_21930: hypothetical protein [K17318]
* SY83_22040: hypothetical protein [K17318]
* SY83_22465: hypothetical protein [K17318]
* SY83_01385: protein lplB [K17319]
* SY83_01440: protein lplB [K17319]
* SY83_01465: protein lplB [K17319]
* SY83_01555: sugar ABC transporter permease [K17319]
* SY83_01590: hypothetical protein [K17319]
* SY83_02165: protein lplB [K17319]
* SY83_03050: protein lplB [K17319]
* SY83_03285: protein lplB [K17319]
* SY83_03430: sugar ABC transporter ATPase [K17319]
* SY83_03535: protein lplB [K17319]
* SY83_04375: protein lplB [K17319]
* SY83_04425: protein lplB [K17319]
* SY83_04745: protein lplB [K17319]
* SY83_04840: hypothetical protein [K17319]
* SY83_04900: protein lplB [K17319]
* SY83_04980: sugar ABC transporter ATPase [K17319]
* SY83_05105: protein lplB [K17319]
* SY83_05115: sugar ABC transporter permease [K17319]
* SY83_05245: sugar ABC transporter permease [K17319]
* SY83_05970: protein lplB [K17319]
* SY83_07010: protein lplB [K17319]
* SY83_07615: sugar ABC transporter permease [K17319]
* SY83_09065: sugar ABC transporter permease [K17319]
* SY83_09180: protein lplB [K17319]
* SY83_09235: sugar ABC transporter permease [K17319]
* SY83_09265: sugar ABC transporter permease [K17319]
* SY83_09470: sugar ABC transporter permease [K17319]
* SY83_10240: protein lplB [K17319]
* SY83_12150: sugar ABC transporter permease [K17319]
* SY83_12790: protein lplB [K17319]
* SY83_13300: sugar ABC transporter permease [K17319]
* SY83_13345: sugar ABC transporter permease [K17319]
* SY83_13395: protein lplB [K17319]
* SY83_13525: protein lplB [K17319]
* SY83_16830: sugar ABC transporter permease [K17319]
* SY83_20320: protein lplB [K17319]
* SY83_20970: sugar ABC transporter permease [K17319]
* SY83_21405: protein lplB [K17319]
* SY83_21885: sugar ABC transporter permease [K17319]
* SY83_21915: protein lplB [K17319]
* SY83_22050: hypothetical protein [K17319]
* SY83_22460: protein lplB [K17319]
* SY83_01380: ABC transporter permease [K17320]
* SY83_01435: ABC transporter permease [K17320]
* SY83_01460: ABC transporter permease [K17320]
* SY83_01550: sugar ABC transporter permease [K17320]
* SY83_01585: hypothetical protein [K17320]
* SY83_02160: ABC transporter permease [K17320]
* SY83_03055: ABC transporter permease [K17320]
* SY83_03290: hypothetical protein [K17320]
* SY83_03425: ABC transporter permease [K17320]
* SY83_03530: ABC transporter permease [K17320]
* SY83_03645: ABC transporter permease [K17320]
* SY83_04380: ABC transporter permease [K17320]
* SY83_04420: sugar ABC transporter permease [K17320]
* SY83_04740: ABC transporter permease [K17320]
* SY83_04845: ABC transporter permease [K17320]
* SY83_04905: ABC transporter permease [K17320]
* SY83_04985: ABC transporter permease [K17320]
* SY83_05100: ABC transporter permease [K17320]
* SY83_05120: sugar ABC transporter permease [K17320]
* SY83_05250: sugar ABC transporter permease [K17320]
* SY83_05965: ABC transporter permease [K17320]
* SY83_07005: ABC transporter permease [K17320]
* SY83_07610: sugar ABC transporter permease [K17320]
* SY83_09060: sugar ABC transporter permease [K17320]
* SY83_09175: ABC transporter permease [K17320]
* SY83_09230: sugar ABC transporter permease [K17320]
* SY83_09260: sugar ABC transporter permease [K17320]
* SY83_09475: sugar ABC transporter permease [K17320]
* SY83_10245: ABC transporter permease [K17320]
* SY83_12155: sugar ABC transporter permease [K17320]
* SY83_12795: ABC transporter permease [K17320]
* SY83_13305: sugar ABC transporter permease [K17320]
* SY83_13350: sugar ABC transporter permease [K17320]
* SY83_13400: ABC transporter permease [K17320]
* SY83_13530: ABC transporter permease [K17320]
* SY83_16835: sugar ABC transporter permease [K17320]
* SY83_20315: ABC transporter permease [K17320]
* SY83_20980: sugar ABC transporter permease [K17320]
* SY83_21400: ABC transporter permease [K17320]
* SY83_21880: sugar ABC transporter permease [K17320]
* SY83_21910: ABC transporter permease [K17320]
* SY83_22045: hypothetical protein [K17320]
* SY83_22455: ABC transporter permease [K17320]
* SY83_10155: multidrug ABC transporter permease [K18104; EC 7.6.2.2]
* SY83_05005: ABC transporter [K18887]
* SY83_05000: multidrug ABC transporter ATP-binding protein [K18888]
* SY83_09845: multidrug ABC transporter ATP-binding protein [K18889]
* SY83_14680: multidrug ABC transporter ATP-binding protein [K18889]
* SY83_18245: multidrug ABC transporter ATP-binding protein [K18889]
* SY83_09850: hypothetical protein [K18890]
* SY83_14685: multidrug ABC transporter permease [K18890]
* SY83_18240: multidrug ABC transporter ATP-binding protein [K18890]
* SY83_02850: glycosyl transferase family 1 [K19350]
* SY83_16500: ABC transporter substrate-binding protein [K23059]
* SY83_10610: peptide ABC transporter ATP-binding protein [K23060; EC 7.4.2.1]
* SY83_17770: hypothetical protein [K23163]
* SY83_17775: sulfate transporter subunit [K23163]
* SY83_12500: hypothetical protein [K23227]
* SY83_12505: Fe3+-siderophore ABC transporter permease [K23228]
* SY83_15345: branched-chain amino acid ABC transporter permease [K23535]
* SY83_16710: ABC transporter permease [K23535]
* SY83_15350: sugar ABC transporter permease [K23536]
* SY83_16715: ABC transporter permease [K23536]
* SY83_15340: heme ABC transporter ATP-binding protein [K23537]
* SY83_16705: ABC transporter [K23537]
